Organism: Spirodela polyrhiza
Source: MapMan bin assignment (PLAZA 5.0)

Genes assigned to this bin (1):
- Spipo9G0002200

MapMan bin: Protein modification > S-nitrosylation > protein-S-nitrosothiol reductase (TRX5)
Identifier: 18.7.2
Parent bin: Protein modification > S-nitrosylation
